MapMan bin: Vesicle trafficking > endocytic trafficking > Retromer-mediated protein recycling > Retromer complex > component VPS29
Species: Durio zibethinus
Database: MapMan bin assignment (PLAZA 5.0)
Identifier: 22.4.2.1.2
Parent bin: Vesicle trafficking > endocytic trafficking > Retromer-mediated protein recycling > Retromer complex

Genes assigned to this bin (4):
- Duzib084G0821
- Duzib248G1489
- Duzib251G0021
- Duzib268G0082
